Fructose and mannose metabolism - Olleya aquimaris
KEGG pathway oaq00051
Organism: Olleya aquimaris (Prokaryotes > Bacteria > Bacteroidota > Olleya)
The steps and any description are KEGG's general ones. This genome's genes are matched to them by orthology.
Class: Metabolism > Carbohydrate metabolism

GDP-Man biosynthesis, Fru-6P => GDP-Man (module M01000, complete in this genome)
1) D-Fructose 6-phosphate <=> D-Mannose 6-phosphate. D-Mannose 6-phosphate <=> D-Fructose 6-phosphate (R00772, EC 5.3.1.8). Catalysed by mannose-6-phosphate isomerase: DZC78_08465, DZC78_13820.
2) D-Mannose 6-phosphate <=> D-Mannose 1-phosphate (R01818, EC 5.4.2.8). Catalysed by phosphomannomutase: glmM (DZC78_04520).
3) D-Mannose 1-phosphate => GDP-mannose. GTP + D-Mannose 1-phosphate <=> Diphosphate + GDP-mannose (R00885, EC 2.7.7.13). Catalysed by mannose-1-phosphate guanylyltransferase: DZC78_07175.

GDP-L-Fuc biosynthesis, GDP-Man => GDP-L-Fuc (module M01016, complete in this genome)
1) GDP-mannose => GDP-4-dehydro-6-deoxy-D-mannose. GDP-mannose <=> GDP-4-dehydro-6-deoxy-D-mannose + H2O (R00888, EC 4.2.1.47). Catalysed by GDPmannose 4,6-dehydratase: gmd (DZC78_10405).
2) GDP-4-dehydro-6-deoxy-D-mannose => GDP-L-fucose. GDP-L-fucose + NADP+ <=> GDP-4-dehydro-6-deoxy-D-mannose + NADPH + H+ (R05692, EC 1.1.1.271). Catalysed by GDP-L-fucose synthase: DZC78_10415.

Further reactions
D-Fructose => D-Fructose 6-phosphate. ATP + D-Fructose <=> ADP + D-Fructose 6-phosphate (R00760, EC 2.7.1.4). Catalysed by fructokinase: DZC78_01945, DZC78_08165.
D-Fructose 6-phosphate => D-Fructose 1,6-bisphosphate. ATP + D-Fructose 6-phosphate <=> ADP + D-Fructose 1,6-bisphosphate (R00756, EC 2.7.1.11). Catalysed by 6-phosphofructokinase 1: pfkA (DZC78_00940).
D-Fructose 1,6-bisphosphate => D-Fructose 6-phosphate. D-Fructose 1,6-bisphosphate + H2O <=> D-Fructose 6-phosphate + Orthophosphate (R00762, EC 3.1.3.11). Catalysed by fructose-1,6-bisphosphatase I: DZC78_11795.
D-Fructose 1,6-bisphosphate <=> D-Glyceraldehyde 3-phosphate. D-Fructose 1,6-bisphosphate <=> Glycerone phosphate + D-Glyceraldehyde 3-phosphate (R01068, EC 4.1.2.13). Catalysed by fructose-bisphosphate aldolase, class II: DZC78_12645.
D-Glyceraldehyde 3-phosphate <=> Glycerone phosphate (R01015, EC 5.3.1.1). Catalysed by triosephosphate isomerase (TIM): DZC78_06510.
D-Fructose 1-phosphate <=> Glycerone phosphate + D-Glyceraldehyde (R02568, EC 4.1.2.13). Catalysed by fructose-bisphosphate aldolase, class II: DZC78_12645.
(Alginate)n <=> Oligouronide with 4-deoxy-alpha-L-erythro-hex-4-enopyranuronosyl group (R03706, EC 4.2.2.3). Catalysed by poly(beta-D-mannuronate) lyase: DZC78_07850, DZC78_07855, DZC78_07870.
D-Allose 6-phosphate <=> D-Allulose 6-phosphate (R09030, EC 5.3.1.6). Catalysed by ribose 5-phosphate isomerase B: rpiB (DZC78_10215).
Mannitol <=> D-Fructose. Mannitol + NAD+ <=> D-Fructose + NADH + H+ (R00868, EC 1.1.1.67). Catalysed by mannitol 2-dehydrogenase: DZC78_01940.

Modules complete in this genome
GDP-L-Fuc biosynthesis, GDP-Man => GDP-L-Fuc (M01016)
GDP-Man biosynthesis, Fru-6P => GDP-Man (M01000)
